Organism: Pyrus ussuriensis x Pyrus communis. Proteins placed by automatic annotation (unreviewed entries).

Member: zeaxanthin epoxidase (EC 1.14.15.21). Genes: D8674_013703 (A0A5N5H3Z1)
  all-trans-zeaxanthin + 4 reduced [2Fe-2S]-[ferredoxin] + 2 O2 + 4 H(+) = all-trans-violaxanthin + 4 oxidized [2Fe-2S]-[ferredoxin] + 2 H2O [RHEA:32443]
Other members. Genes: D8674_020076 (A0A5N5HFQ8)

Pathway: abscisate biosynthesis (plant hormone biosynthesis) in Pyrus ussuriensis x Pyrus communis.
